Pathway: Lysine biosynthesis - Paraglaciecola psychrophila
KEGG pathway gps00300
Organism: Paraglaciecola psychrophila (Prokaryotes > Bacteria > other Gammaproteobacteria > Paraglaciecola)
Genes are placed on KEGG's reference pathway by orthology. The organism may not use every step.
Class: Metabolism > Amino acid metabolism

## Lysine biosynthesis, succinyl-DAP pathway, aspartate => lysine (module M00016, complete in this genome)
1) L-Aspartate => 4-Phospho-L-aspartate. ATP + L-Aspartate <=> ADP + 4-Phospho-L-aspartate (R00480, EC 2.7.2.4). Catalysed by aspartate kinase: C427_1276; bifunctional aspartokinase / homoserine dehydrogenase 1: C427_0708.
2) 4-Phospho-L-aspartate => L-Aspartate 4-semialdehyde. L-Aspartate 4-semialdehyde + Orthophosphate + NADP+ <=> 4-Phospho-L-aspartate + NADPH + H+ (R02291, EC 1.2.1.11). Catalysed by aspartate-semialdehyde dehydrogenase: C427_1426.
3) L-Aspartate 4-semialdehyde => (2S,4S)-4-Hydroxy-2,3,4,5-tetrahydrodipicolinate. L-Aspartate 4-semialdehyde + Pyruvate <=> (2S,4S)-4-Hydroxy-2,3,4,5-tetrahydrodipicolinate + H2O (R10147, EC 4.3.3.7). Catalysed by 4-hydroxy-tetrahydrodipicolinate synthase: C427_2521.
4) (2S,4S)-4-Hydroxy-2,3,4,5-tetrahydrodipicolinate => 2,3,4,5-Tetrahydrodipicolinate. 2,3,4,5-Tetrahydrodipicolinate + NAD+ + H2O <=> (2S,4S)-4-Hydroxy-2,3,4,5-tetrahydrodipicolinate + NADH + H+ (R04198, EC 1.17.1.8). Catalysed by 4-hydroxy-tetrahydrodipicolinate reductase: C427_3154. Alternatively: 2,3,4,5-Tetrahydrodipicolinate + NADP+ + H2O <=> (2S,4S)-4-Hydroxy-2,3,4,5-tetrahydrodipicolinate + NADPH + H+ (R04199, EC 1.17.1.8). Catalysed by 4-hydroxy-tetrahydrodipicolinate reductase: C427_3154.
5) 2,3,4,5-Tetrahydrodipicolinate => N-Succinyl-2-L-amino-6-oxoheptanedioate. Succinyl-CoA + 2,3,4,5-Tetrahydrodipicolinate + H2O <=> CoA + N-Succinyl-2-L-amino-6-oxoheptanedioate (R04365, EC 2.3.1.117). Catalysed by 2,3,4,5-tetrahydropyridine-2,6-dicarboxylate N-succinyltransferase: C427_1360.
6) N-Succinyl-2-L-amino-6-oxoheptanedioate <=> N-Succinyl-LL-2,6-diaminoheptanedioate. N-Succinyl-LL-2,6-diaminoheptanedioate + 2-Oxoglutarate <=> N-Succinyl-2-L-amino-6-oxoheptanedioate + L-Glutamate (R04475, EC 2.6.1.17). Catalysed by acetylornithine/N-succinyldiaminopimelate aminotransferase: argD (C427_5050).
7) N-Succinyl-LL-2,6-diaminoheptanedioate => LL-2,6-Diaminoheptanedioate. N-Succinyl-LL-2,6-diaminoheptanedioate + H2O <=> Succinate + LL-2,6-Diaminoheptanedioate (R02734, EC 3.5.1.18). Catalysed by succinyl-diaminopimelate desuccinylase: C427_3200.
8) LL-2,6-Diaminoheptanedioate <=> meso-2,6-Diaminoheptanedioate (R02735, EC 5.1.1.7). Catalysed by diaminopimelate epimerase: dapF (C427_5253).
9) meso-2,6-Diaminoheptanedioate => L-Lysine. meso-2,6-Diaminoheptanedioate <=> L-Lysine + CO2 (R00451, EC 4.1.1.20). Catalysed by diaminopimelate decarboxylase: C427_2117, C427_5252.

## Further reactions
- meso-2,6-Diaminoheptanedioate => UDP-N-acetylmuramoyl-L-alanyl-gamma-D-glutamyl-meso-2,6-diaminopimelate. ATP + UDP-N-acetylmuramoyl-L-alanyl-D-glutamate + meso-2,6-Diaminoheptanedioate <=> ADP + Orthophosphate + UDP-N-acetylmuramoyl-L-alanyl-gamma-D-glutamyl-meso-2,6-diaminopimelate (R02788, EC 6.3.2.13). Catalysed by UDP-N-acetylmuramoyl-L-alanyl-D-glutamate--2,6-diaminopimelate ligase: C427_0913.
- UDP-N-acetylmuramoyl-L-alanyl-gamma-D-glutamyl-meso-2,6-diaminopimelate => UDP-N-acetylmuramoyl-L-alanyl-D-glutamyl-6-carboxy-L-lysyl-D-alanyl-D-alanine. ATP + UDP-N-acetylmuramoyl-L-alanyl-gamma-D-glutamyl-meso-2,6-diaminopimelate + D-Alanyl-D-alanine <=> ADP + Orthophosphate + UDP-N-acetylmuramoyl-L-alanyl-D-glutamyl-6-carboxy-L-lysyl-D-alanyl-D-alanine (R04617, EC 6.3.2.10). Catalysed by UDP-N-acetylmuramoyl-tripeptide--D-alanyl-D-alanine ligase: C427_0915.
- L-Homoserine <=> L-Aspartate 4-semialdehyde. L-Homoserine + NAD+ <=> L-Aspartate 4-semialdehyde + NADH + H+ (R01773, EC 1.1.1.3). Catalysed by bifunctional aspartokinase / homoserine dehydrogenase 1: C427_0708.
- L-Homoserine <=> L-Aspartate 4-semialdehyde. L-Homoserine + NADP+ <=> L-Aspartate 4-semialdehyde + NADPH + H+ (R01775, EC 1.1.1.3). Catalysed by bifunctional aspartokinase / homoserine dehydrogenase 1: C427_0708.

## Modules complete in this genome
- Lysine biosynthesis, succinyl-DAP pathway, aspartate => lysine (M00016)
